7-cyano-7-deazaguanine biosynthesis in Methanobrevibacter millerae

Class: Purine metabolism. Proteins placed by automatic annotation (unreviewed entries).

Member: 7-carboxy-7-deazaguanine synthase (EC 4.3.99.3). Genes: queE (sm9_2068, A0A0U3EA59), queE (SAMN02910315_02201, A0A1G5XHG9)
  6-carboxy-5,6,7,8-tetrahydropterin + H(+) = 7-carboxy-7-carbaguanine + NH4(+) [RHEA:27974]
Member: 7-cyano-7-deazaguanine synthase (EC 6.3.4.20). Genes: queC (sm9_1888, A0A0U3DNZ9), queC (SAMN02910315_00539, A0A1G5VD50)
  7-carboxy-7-carbaguanine + NH4(+) + 2 ATP = 7-cyano-7-carbaguanine + 2 AMP + 2 diphosphate + 2 H(+) [RHEA:27982]
